1-deoxy-D-xylulose 5-phosphate biosynthesis in Porphyromonas gulae

Class: Metabolic intermediate biosynthesis. Proteins placed by automatic annotation (unreviewed entries).

Sub-pathway: 1-deoxy-D-xylulose 5-phosphate from D-glyceraldehyde 3-phosphate and pyruvate
Step 1 of 1: 1-deoxy-D-xylulose-5-phosphate synthase (EC 2.2.1.7). Genes: dxs (HR15_02905, A0A0A2FM07)
  D-glyceraldehyde 3-phosphate + pyruvate + H(+) = 1-deoxy-D-xylulose 5-phosphate + CO2 [RHEA:12605]
